L-threonine degradation via propanoate pathway in Pontibacillus halophilus JSM 076056 = DSM 19796

Class: Amino-acid degradation. Proteins placed by automatic annotation (unreviewed entries).

Sub-pathway: propanoate from L-threonine
Step 1 of 4: threonine ammonia-lyase (EC 4.3.1.19). Genes: N781_17060 (A0A0A5GKB4)
  L-threonine = 2-oxobutanoate + NH4(+) [RHEA:22108]
